MapMan bin: Protein homeostasis > ubiquitin-proteasome system > ubiquitin-fold protein conjugation > URM conjugation > ubiquitin-fold protein (URM1)
Species: Punica granatum
Database: MapMan bin assignment (PLAZA 5.0)
Identifier: 19.2.2.7.1
Parent bin: Protein homeostasis > ubiquitin-proteasome system > ubiquitin-fold protein conjugation > URM conjugation

Genes assigned to this bin (1):
- PGR042G1692
